L-phenylalanine degradation in Streptomyces dangxiongensis

Class: Amino-acid degradation. Proteins placed by automatic annotation (unreviewed entries).

Sub-pathway: acetoacetate and fumarate from L-phenylalanine
Step 4 of 6: homogentisate 1,2-dioxygenase (EC 1.13.11.5). Genes: hmgA (D9753_28250, A0A3G2JI77)
  homogentisate + O2 = 4-maleylacetoacetate + H(+) [RHEA:15449]

Not placed at a step:
Other members. Genes: fahA (D9753_14765, A0A3G2JCA0)
